One subsystem of EMBL GEMs Wolinella succinogenes DSM 1740 DSMZ 1740, a genome-scale metabolic model of Wolinella succinogenes DSM 1740 DSMZ 1740: 11 reactions and 12 genes.
The model file names no subsystems; reactions are grouped by the subsystem or pathway that their identifiers have in BiGG, VMH, KEGG or MetaCyc, so a group may be only a fragment of its pathway.

1. Enolase, EC 4.2.1.11
   D-Glycerate 2-phosphate <-> H2O + Phosphoenolpyruvate  (cytosol)
   Genes: WP_011139330.1

2. Glucose-6-phosphate isomerase, EC 5.3.1.9
   D-Glucose 6-phosphate <-> D-Fructose 6-phosphate  (cytosol)
   Genes: WP_011138921.1

3. Phosphofructokinase, EC 2.7.1.11
   ATP + D-Fructose 6-phosphate -> ADP + D-Fructose 1,6-bisphosphate + H+  (cytosol)
   Genes: WP_011138922.1

4. Fructose-bisphosphate aldolase, EC 4.1.2.13
   D-Fructose 1,6-bisphosphate <-> Dihydroxyacetone phosphate + Glyceraldehyde 3-phosphate  (cytosol)
   Genes: WP_011139145.1

5. Triose-phosphate isomerase, EC 5.3.1.1
   Dihydroxyacetone phosphate <-> Glyceraldehyde 3-phosphate  (cytosol)
   Genes: WP_011138368.1

6. Glyceraldehyde-3-phosphate dehydrogenase, EC 1.2.1.59
   Glyceraldehyde 3-phosphate + Nicotinamide adenine dinucleotide + Phosphate <-> 3-Phospho-D-glyceroyl phosphate + H+ + Nicotinamide adenine dinucleotide - reduced  (cytosol)
   Genes: WP_011138295.1 or WP_011138920.1

7. Glyceraldehyde-3-phosphate dehydrogenase (NAD(P)+) (phosphorylating), EC 1.2.1.59
   3-Phospho-D-glyceroyl phosphate + H+ + Nicotinamide adenine dinucleotide phosphate - reduced -> Glyceraldehyde 3-phosphate + Nicotinamide adenine dinucleotide phosphate + Phosphate  (cytosol)
   Genes: WP_011138295.1

8. Phosphoglycerate kinase, EC 2.7.2.3
   3-Phospho-D-glycerate + ATP <-> 3-Phospho-D-glyceroyl phosphate + ADP  (cytosol)
   Genes: WP_011138924.1

9. Fructose-bisphosphatase, EC 3.1.3.11
   D-Fructose 1,6-bisphosphate + H2O -> D-Fructose 6-phosphate + Phosphate  (cytosol)
   Genes: WP_011138176.1

10. Phosphoglycerate mutase, EC 5.4.2.12
   D-Glycerate 2-phosphate <-> 3-Phospho-D-glycerate  (cytosol)
   Genes: WP_011139711.1 or WP_011139821.1

11. Phosphoenolpyruvate synthase, EC 2.7.9.2
   ATP + H2O + Pyruvate -> AMP + 2 H+ + Phosphoenolpyruvate + Phosphate  (cytosol)
   Genes: WP_011138734.1

Genes: WP_011139330.1, WP_011139145.1, WP_011138176.1, WP_011138295.1, WP_011138920.1, WP_011138922.1, WP_011138921.1, WP_011138924.1, WP_011139711.1, WP_011139821.1, WP_011138734.1, WP_011138368.1

Subsystem: Glycolysis / Gluconeogenesis